One subsystem of EMBL GEMs Gelidibacter algens ACAM 536, a genome-scale metabolic model of Gelidibacter algens ACAM 536: 120 reactions and 102 genes.
The model file names no subsystems; reactions are grouped by the subsystem or pathway that their identifiers have in BiGG, VMH, KEGG or MetaCyc, so a group may be only a fragment of its pathway.

- Chorismate + L-Glutamine -> 4-amino-4-deoxychorismate + L-Glutamate in the cytosol. 4-amino-4-deoxychorismate synthase (EC 2.6.1.85), encoded by WP_066429580.1 and WP_066437560.1.
- 4-amino-4-deoxychorismate -> 4-Aminobenzoate + H+ + Pyruvate in the cytosol. 4-aminobenzoate synthase (EC 4.1.3.38), encoded by WP_066432036.1 or WP_066437664.1.
- 4-Aminobenzoate + 6-hydroxymethyl-dihydropterin pyrophosphate -> Dihydropteroate + Diphosphate in the cytosol. Dihydropteroate synthase (EC 2.5.1.15), encoded by WP_066438726.1.
- ATP + Dihydropteroate + L-Glutamate -> ADP + 7,8-Dihydrofolate + H+ + Phosphate in the cytosol. Dihydrofolate synthase (EC 6.3.2.17), encoded by WP_066434990.1.
- 7,8-Dihydrofolate + H+ + NADPH <-> NADP+ + 5,6,7,8-Tetrahydrofolate in the cytosol. Dihydrofolate reductase (EC 1.5.1.3), encoded by WP_083993897.1.
- Glyceraldehyde 3-phosphate + H+ + Pyruvate -> CO2 + 1-deoxy-D-xylulose 5-phosphate in the cytosol. 1-deoxy-D-xylulose 5-phosphate synthase (EC 2.2.1.7), encoded by WP_066431684.1.
- 1-deoxy-D-xylulose 5-phosphate + NAD+ + O-Phospho-4-hydroxy-L-threonine -> CO2 + H+ + 2 H2O + NADH + Pyridoxine 5'-phosphate + Phosphate in the cytosol. Pyridoxine 5'-phosphate synthase, encoded by WP_066430989.1 and WP_066433249.1.
- O2 + Pyridoxine 5'-phosphate -> Hydrogen peroxide + Pyridoxal 5'-phosphate in the cytosol. Pyridoxine 5'-phosphate oxidase (EC 1.4.3.5), encoded by WP_066432974.1 or WP_066435191.1 or WP_066435276.1.
- D-Alanine + Pyridoxal 5'-phosphate -> Pyridoxamine 5'-phosphate + Pyruvate in the cytosol. D-alanine transaminase, encoded by WP_066432148.1.
- H2O + Pyridoxamine 5'-phosphate -> Phosphate + Pyridoxamine in the cytosol. Hypothetical enyme (EC 3.1.3.74), no gene assigned.
- H2O + O2 + Pyridoxamine 5'-phosphate -> Hydrogen peroxide + Ammonium + Pyridoxal 5'-phosphate in the cytosol. Pyridoxamine 5'-phosphate oxidase (EC 1.4.3.5), encoded by WP_066432974.1 or WP_066435191.1 or WP_066435276.1.
- L-Alanine + Pyridoxal 5'-phosphate -> Pyridoxamine 5'-phosphate + Pyruvate in the cytosol. Alanine transaminase, encoded by WP_066432148.1.
- ATP + L-Cysteine + L-Glutamate -> ADP + Gamma-L-Glutamyl-L-cysteine + H+ + Phosphate in the cytosol. Gamma-glutamylcysteine synthetase (EC 6.3.2.2), no gene assigned.
- ATP + Gamma-L-Glutamyl-L-cysteine + Glycine -> ADP + Reduced glutathione + H+ + Phosphate in the cytosol. Glutathione synthetase (EC 6.3.2.3), encoded by WP_066431328.1.
- Oxidized glutathione + H+ + NADPH <-> 2 Reduced glutathione + NADP+ in the cytosol. Glutathione oxidoreductase (EC 1.8.1.7), encoded by WP_066431130.1.
- ATP + L-Glutamate + TRNA (Glu) -> AMP + L-Glutamyl-tRNA(Glu) + Diphosphate in the cytosol. Glutamyl-tRNA synthetase (EC 6.1.1.24), encoded by WP_066437117.1.
- L-Glutamyl-tRNA(Glu) + H+ + NADPH -> L-Glutamate 1-semialdehyde + NADP+ + TRNA (Glu) in the cytosol. Glutamyl-tRNA reductase (EC 1.2.1.70), encoded by WP_066435895.1.
- L-Glutamate 1-semialdehyde <-> 5-Amino-4-oxopentanoate in the cytosol. Glutamate-1-semialdehyde aminotransferase (EC 5.4.3.8), encoded by WP_066431943.1.
- 2 5-Amino-4-oxopentanoate -> H+ + 2 H2O + Porphobilinogen in the cytosol. Porphobilinogen synthase (EC 4.2.1.24), encoded by WP_066435887.1.
- H2O + 4 Porphobilinogen -> Hydroxymethylbilane + 4 Ammonium in the cytosol. Hydroxymethylbilane synthase (EC 4.3.1.8), encoded by WP_066435837.1.
- Hydroxymethylbilane -> H2O + Uroporphyrinogen III in the cytosol. Uroporphyrinogen-III synthase (EC 4.2.1.75), no gene assigned.
- 2 S-Adenosyl-L-methionine + Uroporphyrinogen III -> 2 S-Adenosyl-L-homocysteine + Dihydrosirohydrochlorin + H+ in the cytosol. Uroporphyrinogen methyltransferase (EC 2.1.1.107), encoded by WP_066434857.1 or WP_066434860.1.
- Dihydrosirohydrochlorin + NAD+ -> H+ + NADH + Sirohydrochlorin in the cytosol. Sirohydrochlorin dehydrogenase (NAD) (EC 1.3.1.76), encoded by WP_066434857.1 or WP_066434860.1.
- Fe2+ + Sirohydrochlorin -> 3 H+ + Siroheme in the cytosol. Sirohydrochlorin ferrochelatase (EC 4.99.1.4), encoded by WP_066434857.1 or WP_066434860.1.
- 4 H+ + Uroporphyrinogen III -> 4 CO2 + Coproporphyrinogen III in the cytosol. Uroporphyrinogen decarboxylase (uroporphyrinogen III) (EC 4.1.1.37), encoded by WP_066435891.1.
- Coproporphyrinogen III + 2 H+ + O2 -> 2 CO2 + 2 H2O + Protoporphyrinogen IX in the cytosol. Coproporphyrinogen oxidase (O2 required) (EC 1.3.3.3), encoded by WP_066435816.1 or WP_083993947.1.
- 1.5 O2 + Protoporphyrinogen IX -> 3 H2O + Protoporphyrin in the cytosol. Protoporphyrinogen oxidase (aerobic) (EC 1.3.3.4), encoded by WP_066430360.1 or WP_066432063.1 or WP_066435863.1.
- Fe2+ + Protoporphyrin -> 2 H+ + Protoheme in the cytosol. Ferrochelatase (EC 4.99.1.1), encoded by WP_066435855.1.
- L-Glutamate + 2-Oxo-3-hydroxy-4-phosphobutanoate <-> 2-Oxoglutarate + O-Phospho-4-hydroxy-L-threonine in the cytosol. O-Phospho-4-hydroxy-L-threonine:2-oxoglutarate aminotransferase (EC 2.6.1.52), no gene assigned.
- 2-Oxoglutarate + H+ + Thiamine diphosphate -> CO2 + Succinate semialdehyde-thiamin diphosphate anion in the cytosol. 2-oxoglutarate decarboxylase (EC 4.1.1.71), no gene assigned.
- Isochorismate + Succinate semialdehyde-thiamin diphosphate anion -> 2-Succinyl-6-hydroxy-2,4-cyclohexadiene-1-carboxylate + Pyruvate + Thiamine diphosphate in the cytosol. 2-succinyl-6-hydroxy-2,4-cyclohexadiene 1-carboxylate synthase, encoded by WP_066435692.1.
- 2-Succinyl-6-hydroxy-2,4-cyclohexadiene-1-carboxylate -> H2O + O-Succinylbenzoate in the cytosol. O-succinylbenzoate-CoA synthase (EC 4.2.1.113), encoded by WP_066435679.1.
- ATP + CoA + O-Succinylbenzoate -> AMP + Diphosphate + O-Succinylbenzoyl-CoA in the cytosol. O-succinylbenzoate-CoA ligase (EC 6.2.1.26), encoded by WP_066435674.1.
- O-Succinylbenzoyl-CoA -> CoA + 1,4-Dihydroxy-2-naphthoate in the cytosol. Naphthoate synthase (EC 4.1.3.36), encoded by WP_066435687.1.
- 1,4-Dihydroxy-2-naphthoate + All-trans-Octaprenyl diphosphate -> 2-Demethylmenaquinone 8 + CO2 + H+ + Diphosphate in the cytosol. 1,4-dihydroxy-2-naphthoate octaprenyltransferase, encoded by WP_066435745.1.
- 2-Demethylmenaquinone 8 + S-Adenosyl-L-methionine -> S-Adenosyl-L-homocysteine + H+ + Menaquinone 8 in the cytosol. S-adenosylmethione:2-demethylmenaquinone methyltransferase, encoded by WP_066437349.1.
- 1,4-Dihydroxy-2-naphthoate + H+ + All-trans-Octaprenyl diphosphate -> 2-Demethylmenaquinol 8 + CO2 + Diphosphate in the cytosol. 1,4-dihydroxy-2-naphthoate octaprenyltransferase (EC 2.5.1.74), encoded by WP_066435745.1.
- 2-Demethylmenaquinol 8 + S-Adenosyl-L-methionine -> S-Adenosyl-L-homocysteine + H+ + Menaquinol 8 in the cytosol. S-adenosylmethione:2-demthylmenaquinole methyltransferase (menaquinone 8) (EC 2.1.1.163), encoded by WP_066433814.1 or WP_066433960.1 or WP_066437349.1.
- H2O + O-Phospho-4-hydroxy-L-threonine -> 4-Hydroxy-L-threonine + Phosphate in the cytosol. 4-Hydroxy-L-threonine synthase (EC 4.2.3.1), encoded by WP_066435204.1.
- 4-Hydroxy-L-threonine + ATP -> ADP + H+ + O-Phospho-4-hydroxy-L-threonine in the cytosol. 4-Hydroxy-L-threonine kinase (EC 2.7.1), encoded by WP_066435195.1.
- L-Aspartate + H+ -> Beta-Alanine + CO2 in the cytosol. Aspartate 1-decarboxylase (EC 4.1.1.15), encoded by WP_066429932.1 or WP_066438671.1.
- Beta-Alanine + ATP + (R)-Pantoate -> AMP + H+ + (R)-Pantothenate + Diphosphate in the cytosol. Pantothenate synthase (EC 6.3.2.1), encoded by WP_066438668.1.
- ATP + (R)-Pantothenate -> D-4'-Phosphopantothenate + ADP + H+ in the cytosol. Pantothenate kinase (EC 2.7.1.33), encoded by WP_066430098.1 or WP_066430802.1.
- D-4'-Phosphopantothenate + CTP + L-Cysteine -> N-((R)-4-Phosphopantothenoyl)-L-cysteine + CMP + H+ + Diphosphate in the cytosol. Phosphopantothenate-cysteine ligase (EC 6.3.2.5), encoded by WP_066432088.1.
- N-((R)-4-Phosphopantothenoyl)-L-cysteine + H+ -> CO2 + Pantetheine 4'-phosphate in the cytosol. Phosphopantothenoylcysteine decarboxylase (EC 4.1.1.36), encoded by WP_066432088.1.
- ATP + H+ + Pantetheine 4'-phosphate -> Dephospho-CoA + Diphosphate in the cytosol. Pantetheine-phosphate adenylyltransferase (EC 2.7.7.3), encoded by WP_066429470.1.
- ATP + Dephospho-CoA -> ADP + CoA + H+ in the cytosol. Dephospho-CoA kinase (EC 2.7.1.24), encoded by WP_066432098.1.
- L-Aspartate + O2 -> H+ + Hydrogen peroxide + Iminoaspartate in the cytosol. L-aspartate oxidase (EC 1.4.3.16), no gene assigned.
- Dihydroxyacetone phosphate + Iminoaspartate -> 2 H2O + Phosphate + Quinolinate in the cytosol. Quinolinate synthase (EC 2.5.1.72), no gene assigned.
- 2 H+ + 5-Phospho-alpha-D-ribose 1-diphosphate + Quinolinate -> CO2 + Nicotinate D-ribonucleotide + Diphosphate in the cytosol. Nicotinate-nucleotide diphosphorylase (carboxylating) (EC 2.4.2.19), encoded by WP_066432497.1.
- L-Cysteine + Dethiobiotin -> L-Alanine + Biotin + 2 H+ in the cytosol. Biotin synthase (ala-L producing), encoded by WP_066432244.1.
- Dethiobiotin + 2 Sulfur <-> Biotin + Hydrogen sulfide in the cytosol. Biotin synthase (EC 2.8.1.6), no gene assigned.
- S-Adenosyl-L-methionine + Dethiobiotin + Sulfur -> Biotin + 5'-Deoxyadenosine + H+ + L-Methionine in the cytosol. Biotin synthase (EC 2.8.1.6), encoded by WP_066432244.1.
- 5'-Deoxyadenosine + H2O -> 5'-deoxyribose + Adenine in the cytosol. 5'-deoxyadenosine nuclosidase, no gene assigned.
- GTP + H2O -> Cyclic pyranopterin monophosphate + Diphosphate in the cytosol. Cyclic pyranopterin monophosphate synthase (EC 4.1.99.18), encoded by WP_066434192.1 and WP_066434197.1.
- Cyclic pyranopterin monophosphate + Cu2+ + 2 MoaD Protein with thiocarboxylate -> 5 H+ + 2 MoaD Protein with carboxylate + Molybdopterin in the cytosol. Molybdopterin synthase, no gene assigned.
- ATP + H+ + MoaD Protein with carboxylate -> MoaD Protein with bound AMP + Diphosphate in the cytosol. Molybdopterin synthase sulfurylase, encoded by WP_066434186.1.
- IscS with bound sulfur + MoaD Protein with bound AMP + NADH -> AMP + IscS sulfur acceptor protein + MoaD Protein with thiocarboxylate + NAD+ in the cytosol. MoaD sulfuration (nadh, assumed), no gene assigned.
- L-Cysteine + IscS sulfur acceptor protein -> L-Alanine + IscS with bound sulfur in the cytosol. ISC Cysteine desulfuration, encoded by WP_066430482.1 or WP_066434168.1.
- ATP + H+ + Molybdopterin -> Adenylated molybdopterin + Diphosphate in the cytosol. Molybdopterin adenylyltransferase (EC 2.7.7.75), encoded by WP_066434192.1.
- Molybdenum cofactor + Adenylated molybdopterin -> AMP + Bis-molybdenum cofactor + Cu2+ in the cytosol. Bis-molybdenum cofactor synthase, encoded by WP_066434199.1.
- Bis-molybdenum cofactor + GTP + H+ -> Bis-molybdopterin mono-guanine dinucleotide + Diphosphate in the cytosol. Bis-molybdopterin guanine dinucleotide synthase (single GDP), no gene assigned.
- Bis-molybdopterin mono-guanine dinucleotide + GTP + H+ -> Bis-molybdopterin guanine dinucleotide + Diphosphate in the cytosol. Bis-molybdopterin guanine dinucleotide synthase, no gene assigned.
- 2 H+ + Molybdate + Adenylated molybdopterin -> AMP + Cu2+ + H2O + Molybdenum cofactor in the cytosol. Molybdenum cofactor synthase, encoded by WP_066434199.1.
- D-Ribulose 5-phosphate -> 3,4-dihydroxy-2-butanone 4-phosphate + Formate + H+ in the cytosol. 3,4-Dihydroxy-2-butanone-4-phosphate synthase (EC 4.1.99.12), encoded by WP_066433099.1.
- 4-(1-D-Ribitylamino)-5-aminouracil + 3,4-dihydroxy-2-butanone 4-phosphate -> 6,7-Dimethyl-8-(1-D-ribityl)lumazine + 2 H2O + Phosphate in the cytosol. Riboflavin synthase (EC 2.5.1.78), encoded by WP_066430986.1 or WP_066432728.1 or (WP_066430986.1 and WP_066432728.1).
- 2 6,7-Dimethyl-8-(1-D-ribityl)lumazine -> 4-(1-D-Ribitylamino)-5-aminouracil + Riboflavin in the cytosol. Riboflavin synthase (EC 2.5.1.9), encoded by WP_066432728.1 or (WP_066430986.1 and WP_066432728.1).
- H+ + NADPH + Riboflavin -> NADP+ + Reduced riboflavin in the cytosol. Flavin reductase (EC 1.5.1.41), encoded by WP_066433093.1.
- ATP + Riboflavin -> ADP + FMN + H+ in the cytosol. Riboflavin kinase (EC 2.7.1.26), encoded by WP_066431656.1.
- ATP + FMN + H+ -> FAD + Diphosphate in the cytosol. FMN adenylyltransferase (EC 2.7.7.2), encoded by WP_066431656.1.
- FMN + H+ + NADH -> Reduced FMN + NAD+ in the cytosol. FMN reductase (EC 1.5.1.42), encoded by WP_066435924.1.
- D-Erythrose 4-phosphate + H2O + NAD+ <-> 4-Phospho-D-erythronate + 2 H+ + NADH in the cytosol. Erythrose 4-phosphate dehydrogenase (EC 1.2.1.72), encoded by WP_066431400.1 or WP_066433893.1.
- 4-Phospho-D-erythronate + NAD+ <-> H+ + NADH + 2-Oxo-3-hydroxy-4-phosphobutanoate in the cytosol. Erythronate 4-phosphate (4per) dehydrogenase (EC 1.1.1.290), encoded by WP_066431636.1.
- ATP + GDP -> AMP + H+ + Guanosine 3',5'-bis(diphosphate) in the cytosol. GDP diphosphokinase (EC 2.7.6.5), encoded by WP_066432683.1.
- H2O + Guanosine 3',5'-bis(diphosphate) -> GDP + Diphosphate in the cytosol. Guanosine-3',5'-bis(diphosphate) 3'-diphosphatase (EC 3.1.7.2), encoded by WP_066436849.1.
- Reduced glutathione + H2O -> Cys-Gly + L-Glutamate in the periplasm. Glutathione hydralase (periplasmic) (EC 3.4.19, 3.4.19.13), encoded by WP_066429502.1.
- GTP + H2O -> 2-Amino-4-hydroxy-6-(erythro-1,2,3-trihydroxypropyl)dihydropteridine triphosphate + Formate + H+ in the cytosol. GTP cyclohydrolase I (EC 3.5.4.16), encoded by WP_066437705.1.
- 2-Amino-4-hydroxy-6-(erythro-1,2,3-trihydroxypropyl)dihydropteridine triphosphate + H2O -> Dihydroneopterin monophosphate + H+ + Diphosphate in the cytosol. Dihydroneopterin triphosphate pyrophosphatase (EC 3.6.1.67), encoded by WP_066433573.1 or WP_066437672.1 or WP_083993940.1.
- Dihydroneopterin monophosphate + H2O -> Dihydroneopterin + Phosphate in the cytosol. Dihydroneopterin monophosphate dephosphorylase (EC 3.6.1.-), encoded by WP_066433573.1 or WP_066437672.1.
- Dihydroneopterin <-> 6-hydroxymethyl dihydropterin + Glycolaldehyde in the cytosol. Dihydroneopterin aldolase reversible (EC 4.1.2.25), encoded by WP_066432163.1 or WP_066437123.1.
- 6-hydroxymethyl dihydropterin + ATP -> 6-hydroxymethyl-dihydropterin pyrophosphate + AMP + H+ in the cytosol. 6-hydroxymethyl-dihydropterin pyrophosphokinase (EC 2.7.6.3), no gene assigned.
- GTP + 3 H2O -> 2,5-Diamino-6-(ribosylamino)-4-(3H)-pyrimidinone 5'-phosphate + Formate + 2 H+ + Diphosphate in the cytosol. GTP cyclohydrolase II (25drapp) (EC 3.5.4.25), encoded by WP_066433099.1.
- 2,5-Diamino-6-(ribosylamino)-4-(3H)-pyrimidinone 5'-phosphate + H+ + H2O -> 5-Amino-6-(5'-phosphoribosylamino)uracil + Ammonium in the cytosol. Diaminohydroxyphosphoribosylaminopryrimidine deaminase (25drapp) (EC 3.5.4.26), encoded by WP_066432059.1.
- 5-Amino-6-(5'-phosphoribosylamino)uracil + H+ + NADPH -> 5-Amino-6-(5'-phosphoribitylamino)uracil + NADP+ in the cytosol. 5-amino-6-(5-phosphoribosylamino)uracil reductase (EC 1.1.1.193), encoded by WP_066432059.1 or (WP_066430986.1 and WP_066432728.1).
- 5-Amino-6-(5'-phosphoribitylamino)uracil + H2O -> 4-(1-D-Ribitylamino)-5-aminouracil + Phosphate in the cytosol. Pyrimidine phosphatase (EC 3.1.3.-), encoded by WP_066430986.1 and WP_066432728.1.
- ATP + GTP -> AMP + Guanosine 3'-diphosphate 5'-triphosphate + H+ in the cytosol. GTP diphosphokinase (EC 2.7.6.5), encoded by WP_066432683.1.
- Guanosine 3'-diphosphate 5'-triphosphate + H2O -> GTP + Diphosphate in the cytosol. Guanosine 3'-diphosphate 5'-triphosphate 3'-diphosphatase (EC 3.1.7.2), encoded by WP_066436849.1.
- Chorismate <-> Isochorismate in the cytosol. Isochorismate synthase (EC 5.4.4.2), encoded by WP_066435699.1.
- H2O + Isochorismate -> 2,3-Dihydro-2,3-dihydroxybenzoate + Pyruvate in the cytosol. Isochorismatase (EC 3.3.2.1), no gene assigned.
- 2,3-Dihydro-2,3-dihydroxybenzoate + NAD+ <-> 2,3-Dihydroxybenzoate + H+ + NADH in the cytosol. 2,3-dihydro-2,3-dihydroxybenzoate dehydrogenase (EC 1.3.1.28), encoded by WP_066438181.1.
- 2,3-Dihydroxybenzoate + ATP + H+ -> (2,3-Dihydroxybenzoyl)adenylate + Diphosphate in the cytosol. 2,3-dihydroxybenzoate adenylate synthase (EC 2.7.7.58), no gene assigned.
- 3 (2,3-Dihydroxybenzoyl)adenylate + 3 L-seryl-AMP -> 6 AMP + Enterochelin + 6 H+ in the cytosol. Enterochelin synthase, no gene assigned.
- Isopentenyl diphosphate <-> Dimethylallyl diphosphate in the cytosol. Isopentenyl-diphosphate D-isomerase (EC 5.3.3.2), encoded by WP_066430302.1 or WP_066430448.1.
- Dimethylallyl diphosphate + Isopentenyl diphosphate -> Geranyl diphosphate + Diphosphate in the cytosol. Dimethylallyltranstransferase (EC 2.5.1.1), encoded by WP_066431788.1 or WP_066434800.1.
- Geranyl diphosphate + Isopentenyl diphosphate -> Farnesyl diphosphate + Diphosphate in the cytosol. Geranyltranstransferase (EC 2.5.1.10), encoded by WP_066431788.1 or WP_066434800.1.
- Farnesyl diphosphate + 5 Isopentenyl diphosphate -> All-trans-Octaprenyl diphosphate + 5 Diphosphate in the cytosol. Octaprenyl pyrophosphate synthase (EC 2.5.1.90), encoded by WP_066434800.1.
- Farnesyl diphosphate + 8 Isopentenyl diphosphate -> 8 Diphosphate + Undecaprenyl diphosphate in the cytosol. Undecaprenyl diphosphate synthase (EC 2.5.1, 2.5.1.31, 2.5.1.), encoded by WP_066433257.1.
- H+ + Octanoyl-ACP (n-C8:0ACP) -> Acyl carrier protein + Octanoate (protein bound) in the cytosol. Lipoyl(octanoyl) transferase, encoded by WP_066431969.1.
- [4Fe-4S] iron-sulfur cluster + 2 S-Adenosyl-L-methionine + H+ + NAD+ + Octanoate (protein bound) -> [2Fe-2S] iron-sulfur cluster + 2 5'-Deoxyadenosine + 2 Fe2+ + Lipoate (protein bound) + 2 L-Methionine + NADH in the cytosol. Lipoate synthase, encoded by WP_066433886.1.
- [2Fe-2S] iron-sulfur cluster + S-Adenosyl-L-methionine + Dethiobiotin -> [2Fe-1S] desulfurated iron-sulfur cluster + Biotin + 5'-Deoxyadenosine + H+ + L-Methionine in the cytosol. Biotin synthase, encoded by WP_066432244.1.
- [2Fe-1S] desulfurated iron-sulfur cluster + ATP + H2O + SufBCD scaffold complex + SufSE with bound sulfur -> ADP + 5 H+ + Phosphate + SufBCD with bound [2Fe-2S] cluster + SufSE sulfur acceptor complex in the cytosol. SUF [2Fe-2S] regeneration, encoded by WP_066434453.1 and WP_066434458.1 and WP_066434462.1 and WP_066434470.1 and WP_066434473.1.
- ATP + FADH2 + 2 Fe2+ + H2O + SufBCD with bound [2Fe-2S] cluster + 2 SufSE with bound sulfur -> ADP + FAD + 7 H+ + Phosphate + SufBCD with two bound [2Fe-2S] clusters + 2 SufSE sulfur acceptor complex in the cytosol. SUF [2Fe-2S] Synthesis II, no gene assigned.
- FADH2 + 2 H+ + SufBCD with two bound [2Fe-2S] clusters -> FAD + SufBCD with bound [4Fe-4S] cluster in the cytosol. SUF [4Fe-4S] Reduction, encoded by WP_066434462.1 and WP_066434470.1 and WP_066434473.1.
- 4 H+ + SufBCD with bound [4Fe-4S] cluster -> [4Fe-4S] iron-sulfur cluster + SufBCD scaffold complex in the cytosol. SUF [4Fe-4S] Transfer, no gene assigned.
- 2 [4Fe-4S] iron-sulfur cluster + 2 H+ + Hydrogen peroxide -> 2 [3Fe-4S] damaged iron-sulfur cluster + 2 Fe3+ + 2 H2O in the cytosol. Iron-sulfur cluster damage (peroxide, spontaneous), spontaneous (no gene).
- [3Fe-4S] damaged iron-sulfur cluster + Fe2+ -> [4Fe-4S] iron-sulfur cluster in the cytosol. Iron-sulfur cluster repair, encoded by WP_066433545.1.
- L-Cysteine + SufSE sulfur acceptor complex -> L-Alanine + SufSE with bound sulfur in the cytosol. SUF Cysteine desulfuration, encoded by WP_066434453.1 and WP_066434458.1.
- 3-Methyl-2-oxobutanoate + H2O + 5,10-Methylenetetrahydrofolate -> 2-Dehydropantoate + 5,6,7,8-Tetrahydrofolate in the cytosol. 3-methyl-2-oxobutanoate hydroxymethyltransferase (EC 2.1.2.11), encoded by WP_066438003.1.
- 2-Dehydropantoate + H+ + NADPH -> NADP+ + (R)-Pantoate in the cytosol. 2-dehydropantoate 2-reductase (EC 1.1.1.169), encoded by WP_066430913.1.
- H2O + NAD+ -> AMP + 2 H+ + NMN in the cytosol. NAD diphosphatase (EC 3.6.1.9), encoded by WP_066432067.1.
- ATP + H+ + NMN -> NAD+ + Diphosphate in the cytosol. Nicotinamide-nucleotide adenylyltransferase (EC 2.7.7.18), encoded by WP_066432277.1.
- ATP + NAD+ -> ADP + H+ + NADP+ in the cytosol. NAD kinase (EC 2.7.1.23), encoded by WP_066433253.1.
- ATP + Deamino-NAD+ + Ammonium -> AMP + H+ + NAD+ + Diphosphate in the cytosol. NAD synthase (nh3) (EC 6.3.1.5), encoded by WP_066434784.1.
- H2O + Nicotinamide -> Nicotinate + Ammonium in the cytosol. Nicotinamidase (EC 3.5.1.19), encoded by WP_066432787.1.
- ATP + H2O + Nicotinate + 5-Phospho-alpha-D-ribose 1-diphosphate -> ADP + Nicotinate D-ribonucleotide + Phosphate + Diphosphate in the cytosol. Nicotinic acid mononucleotide pyrophosphorylase (EC 6.3.4.21), encoded by WP_066432854.1.
- ATP + H+ + Octanoate (n-C8:0) -> AMP + Octanoate (protein bound) + Diphosphate in the cytosol. Octanoate non-lipoylated apo domain ligase, encoded by WP_066434261.1.
- ATP + Pyridoxal -> ADP + H+ + Pyridoxal 5'-phosphate in the cytosol. Pyridoxal kinase (EC 2.7.1.35), no gene assigned.
- ATP + H+ + L-Serine <-> Diphosphate + L-seryl-AMP in the cytosol. (L-seryl)adenylate synthase, encoded by WP_066429701.1 or WP_083993949.1.
- ATP + Thiamin -> ADP + H+ + Thiamin monophosphate in the cytosol. Thiamine kinase (EC 2.7.1.89), no gene assigned.
- ATP + Thiamin monophosphate -> ADP + Thiamine diphosphate in the cytosol. Thiamine-phosphate kinase (EC 2.7.4.16), encoded by WP_066434477.1.

Subsystem: Cofactor and Prosthetic Group Biosynthesis